Other glycan degradation - Vibrio astriarenae
KEGG pathway vas00511
Organism: Vibrio astriarenae (Prokaryotes > Bacteria > other Gammaproteobacteria > Vibrio)
The steps and any description are KEGG's general ones. This genome's genes are matched to them by orthology.
Class: Metabolism > Glycan biosynthesis and metabolism

[Genes]
* GT360_06755: DUF4982 domain-containing protein [K01190; EC 3.2.1.23]
* GT360_09950: beta-galactosidase [K01190; EC 3.2.1.23]
* GT360_10705: family 20 glycosylhydrolase [K12373; EC 3.2.1.52]
* GT360_11925: family 20 glycosylhydrolase [K12373; EC 3.2.1.52]
* GT360_08590: glycoside hydrolase family 2 [K01192; EC 3.2.1.25]
* GT360_01140: glucosylceramidase [K17108; EC 3.2.1.45]
